Biosynthesis of various plant secondary metabolites - Neobacillus phoenicis
KEGG pathway npg00999
Organism: Neobacillus phoenicis (Prokaryotes > Bacteria > Bacilli > Neobacillus)
Projected from a reference pathway through KEGG orthologs, so not all of it need apply to this organism.
Only part of this genome's gene assignments is listed here.
Class: Metabolism > Biosynthesis of other secondary metabolites

[Reactions]
  L-Methionine => S-Adenosyl-L-methionine. Orthophosphate + Diphosphate + S-Adenosyl-L-methionine <=> ATP + L-Methionine + H2O (R00177, EC 2.5.1.6). Catalysed by S-adenosylmethionine synthetase: metK (AA0X95_09105).
